Cobalamin transport and metabolism - Bacteroides difficilis
KEGG pathway bds04980
Organism: Bacteroides difficilis (Prokaryotes > Bacteria > Bacteroidota > Bacteroides)
Genes are placed on KEGG's reference pathway by orthology. The organism may not use every step.
Only part of this genome's gene assignments is listed here.
Class: Organismal Systems > Digestive system

Interactions and regulation (reference wiring, genes placed by orthology)
  Cobamide coenzyme activates scpA/mutA.
  Cobamide coenzyme binds meaB.
  meaB binds scpA/mutA.

Genes
  metH (ACNOGP_18100): 5-methyltetrahydrofolate--homocysteine methyltransferase [K00548; EC 2.1.1.13]
  scpA (ACNOGP_21645): methylmalonyl-CoA mutase [K01847; EC 5.4.99.2]
  mutA (ACNOGP_21650): methylmalonyl-CoA mutase [K01847; EC 5.4.99.2]
  meaB (ACNOGP_08305): GTPase [K07588; EC 3.6.5.-]
